# Vibrio fluvialis AK 1296-A2-1

Carbohydrate-active enzymes of this genome, by CAZy family (locus or protein name [GenBank protein]).
Taxonomy ID: 676
Lineage: cellular organisms; Bacteria; Pseudomonadati; Pseudomonadota; Gammaproteobacteria; Vibrionales; Vibrionaceae; Vibrio
Glycoside Hydrolases (GH) in 38 proteins; GlycosylTransferases (GT) in 29 proteins; Polysaccharide Lyases (PL) in 3 proteins; Carbohydrate Esterases (CE) in 4 proteins; Auxiliary Activitys (AA) in 1 proteins; Carbohydrate-Binding Modules (CBM) in 14 proteins

GH1
  AL475_13095 [AVH32724.1]
GH2
  AL475_14600 (LacZ) [AVH33008.1]
GH3
  AL475_21995 [AVH34531.1]
  AL475_10355 [AVH32237.1]
GH9
  AL475_09970 [AVH32166.1]
GH13
  AL475_22435 [AVH34604.1]
  AL475_15010 [AVH33233.1]
GH13+CBM26+CBM26
  AL475_05205 [AVH31336.1]
GH18+CBM5
  AL475_16250 [AVH33468.1]
GH20
  AL475_10945 [AVH32339.1]
  AL475_09960 [AVH32164.1]
GH23
  AL475_05525 [AVH33144.1]
  AL475_12420 [AVH33194.1]
  AL475_03480 [AVH31035.1]
  AL475_10425 [AVH33173.1]
  AL475_10390 [AVH32244.1]
GH23+CBM50+CBM50+CBM50
  AL475_10860 [AVH32326.1]
GH24
  AL475_19315 [AVH34039.1]
  AL475_15330 [AVH33292.1]
  AL475_16100 [AVH33438.1]
GH31
  AL475_18890 [AVH33959.1]
GH32
  AL475_13190 [AVH32742.1]
GH36
  AL475_13845 [AVH32863.1]
GH38
  AL475_15225 [AVH33273.1]
GH73
  AL475_11165 [AVH32379.1]
GH77
  AL475_16335 [AVH33485.1]
GH94
  AL475_09955 [AVH32163.1]
GH102
  AL475_04195 [AVH31160.1]
GH103
  AL475_02520 [AVH30862.1]
GHnc
  AL475_00065 [AVH30416.1]
  AL475_04885 [AVH31285.1]
  AL475_12215 [AVH32560.1]
  AL475_03210 [AVH30989.1]
GT1
  AL475_09485 [AVH32076.1]
GT2
  AL475_13260 [AVH32755.1]
  AL475_06630 [AVH31558.1]
  AL475_06700 [AVH31572.1]
  AL475_19125 [AVH34002.1]
  AL475_06575 [AVH31549.1]
  AL475_18770 [AVH33935.1]
GT4
  AL475_06705 [AVH31573.1]
  AL475_06685 [AVH31569.1]
  AL475_19130 [AVH34003.1]
  AL475_06620 [AVH31556.1]
  AL475_19135 [AVH34004.1]
  AL475_06600 [AVH31552.1]
  AL475_06710 [AVH31574.1]
GT5
  AL475_13685 [AVH33209.1]
GT9
  AL475_06670 [AVH31566.1]
  AL475_06695 [AVH31571.1]
  AL475_06675 (WaaF) [AVH31567.1]
GT19
  AL475_10815 [AVH32318.1]
GT28
  AL475_04710 (MurG) [AVH31253.1]
GT30
  AL475_06680 [AVH31568.1]
GT35
  AL475_16340 [AVH33486.1]
GT51
  AL475_08710 [AVH31929.1]
  AL475_22510 [AVH34618.1]
  AL475_09905 (MrcB) [AVH32154.1]
GT119
  AL475_04715 [AVH31254.1]
  AL475_03205 [AVH30988.1]
GT121
  AL475_06665 [AVH31565.1]
GTnc
  AL475_16600 [AVH33534.1]
PL2
  AL475_17665 [AVH33730.1]
PL9
  AL475_17695 [AVH33736.1]
PL22
  AL475_17650 [AVH33728.1]
CE4
  AL475_20220 [AVH34206.1]
CE8
  AL475_17705 [AVH33738.1]
CE9
  AL475_02970 [AVH30944.1]
CE11
  AL475_04685 (LpxC) [AVH31249.1]
AA10+CBM5
  AL475_15245 [AVH33277.1]
CBM5+GH18
  AL475_19645 [AVH34099.1]
CBM5+GH19
  AL475_03805 [AVH31092.1]
CBM41+CBM48+GH13+GH13
  AL475_00760 [AVH30541.1]
CBM48+GH13
  AL475_16330 [AVH33484.1]
  AL475_15950 (GlgX) [AVH33410.1]
CBM50
  AL475_16310 [AVH33480.1]
  AL475_07105 [AVH31637.1]
  AL475_05005 [AVH31301.1]
CBM50+CBM50+CBM50
  AL475_06125 [AVH33147.1]